Pentose and glucuronate interconversion in Prauserella rugosa

Class: Carbohydrate metabolism. Proteins placed by automatic annotation (unreviewed entries).

Member: glucuronate isomerase (EC 5.3.1.12). Genes: JD82_04498 (A0A660CLS4)
  D-glucuronate = D-fructuronate [RHEA:13049]
